Colorectal cancer - Pan paniscus (bonobo)
KEGG pathway pps05210
Organism: Pan paniscus (bonobo) (Eukaryotes > Animals > Mammals > Primates)
The steps and any description are KEGG's general ones. This genome's genes are matched to them by orthology.
Class: Human Diseases > Cancer: specific types

[Interactions and regulation (reference wiring, genes placed by orthology)]
- GSK3B has lost its interaction with CTNNB1.
- CTNNB1 activates TCF7 group (TCF7, TCF7L1, TCF7L2, LEF1).
- TCF7 group induces expression of BIRC5, MYC and CCND1.
- KRAS activates PIK3CD group (PIK3CD, PIK3CB, PIK3CA, PIK3R2, PIK3R3, PIK3R1), BRAF/RAF1/ARAF and RALGDS group (RALGDS, RGL4, 100969771 [RALGDS], 117978709 [RALGDS]).
- PIK3CD group activates AKT3/AKT1/AKT2.
- AKT3/AKT1/AKT2 phosphorylates GSK3B, BAD and CASP9.
- BRAF/RAF1/ARAF phosphorylates MAP2K1/MAP2K2/100988437 [MAP2K2].
- MAP2K1/MAP2K2/100988437 [MAP2K2] phosphorylates MAPK3/MAPK1.
- MAPK3/MAPK1 phosphorylates JUN, FOS and MYC.
- MYC induces expression of CCND1.
- FOS induces expression of CCND1.
- JUN induces expression of CCND1.
- RALGDS group activates RALA/RALB.
- RALA/RALB activates RAC1 group (RAC1, RAC2, RAC3, RHOA, 100989777 [RAC1]).
- RAC1 group activates MAPK8/MAPK10/MAPK9.
- The complex of TGFBR1 + TGFBR2 has lost its interaction with SMAD2/SMAD3.
- SMAD2/SMAD3 binds SMAD4.
- CASP3 activates DCC.
- DCC has lost its interaction with the complex of CASP9 + APPL1.
- The complex of CASP9 + APPL1 has lost its interaction with CASP3.
- BAX inhibits BCL2.
- EGF activates EGFR.
- EGFR activates GRB2.
- EGFR indirectly activates PIK3CD group.
- GRB2 activates SOS1/SOS2.
- SOS1/SOS2 activates HRAS/KRAS/NRAS.
- HRAS/KRAS/NRAS activates BRAF/RAF1/ARAF.
- BRAF/RAF1/ARAF activates MAP2K1/MAP2K2/100988437 [MAP2K2] by phosphorylation.
- MAP2K1/MAP2K2/100988437 [MAP2K2] activates MAPK3/MAPK1 by phosphorylation.
- PIK3CD group activates Phosphatidylinositol-3,4,5-trisphosphate.
- Phosphatidylinositol-3,4,5-trisphosphate activates AKT3/AKT1/AKT2.
- AKT3/AKT1/AKT2 activates MTOR.
- MTOR activates RPS6KB2/RPS6KB1.
- 100979315 [PMAIP1] inhibits BCL2.
- BCL2L11 inhibits BCL2.
- BAD inhibits BCL2.
- BBC3 inhibits BCL2.
- TP53 has lost its interaction with CDKN1A, GADD45B/GADD45A/GADD45G, BAX, BAK1/100992204 [BAK], DDB2 and POLK.
- TGFA activates EGFR.
- EREG activates EGFR.
- AREG activates EGFR.

[Genes]
- PIK3CD (100989732): phosphatidylinositol 4,5-bisphosphate 3-kinase catalytic subunit delta isoform isoform X1 [K00922; EC 2.7.1.153]
- PIK3CB (100990108): phosphatidylinositol 4,5-bisphosphate 3-kinase catalytic subunit beta isoform isoform X1 [K00922; EC 2.7.1.153]
- PIK3CA (100990828): phosphatidylinositol 4,5-bisphosphate 3-kinase catalytic subunit alpha isoform [K00922; EC 2.7.1.153]
- APC (100992823): adenomatous polyposis coli protein isoform X9 [K02085]
- APC2 (129394699): adenomatous polyposis coli protein 2 isoform X1 [K02085]
- CTNNB1 (100982035): catenin beta-1 isoform X1 [K02105]
- AXIN1 (100986279): axin-1 isoform X1 [K02157]
- BAD (100988665): bcl2-associated agonist of cell death [K02158]
- BAX (100991820): apoptosis regulator BAX isoform X3 [K02159]
- BCL2 (100992951): apoptosis regulator Bcl-2 [K02161]
- CASP3 (100974934): caspase-3 isoform X1 [K02187; EC 3.4.22.56]
- TCF7 (100980839): transcription factor 7 isoform X2 [K02620]
- PIK3R2 (100969981): phosphatidylinositol 3-kinase regulatory subunit beta [K02649]
- PIK3R3 (100986080): phosphatidylinositol 3-kinase regulatory subunit gamma isoform X2 [K02649]
- PIK3R1 (100994315): phosphatidylinositol 3-kinase regulatory subunit alpha isoform X1 [K02649]
- HRAS (100993386): GTPase HRas isoform X1 [K02833]
- GSK3B (100972306): glycogen synthase kinase-3 beta isoform X2 [K03083; EC 2.7.11.26]
- SOS1 (100972953): son of sevenless homolog 1 isoform X1 [K03099]
- SOS2 (100980038): LOW QUALITY PROTEIN: son of sevenless homolog 2 [K03099]
- POLK (100989542): DNA polymerase kappa isoform X1 [K03511; EC 2.7.7.7]
- EGF (100975632): pro-epidermal growth factor [K04357]
- EGFR (100974885): epidermal growth factor receptor isoform X1 [K04361; EC 2.7.10.1]
- GRB2 (100993451): growth factor receptor-bound protein 2 [K04364]
- BRAF (100971666): serine/threonine-protein kinase B-raf isoform X1 [K04365; EC 2.7.11.1]
- RAF1 (100972902): RAF proto-oncogene serine/threonine-protein kinase isoform X1 [K04366; EC 2.7.11.1]
- MAP2K1 (100988422): dual specificity mitogen-activated protein kinase kinase 1 [K04368; EC 2.7.12.2]
- MAP2K2 (100977025): dual specificity mitogen-activated protein kinase kinase 2 isoform X3 [K04369; EC 2.7.12.2]
- 100988437: dual specificity mitogen-activated protein kinase kinase 2-like [K04369; EC 2.7.12.2]
- MAPK3 (100979542): mitogen-activated protein kinase 3 isoform X1 [K04371; EC 2.7.11.24]
- MAPK1 (100995567): mitogen-activated protein kinase 1 [K04371; EC 2.7.11.24]
- MYC (103786410): myc proto-oncogene protein [K04377]
- FOS (100987957): protein c-Fos [K04379]
- AXIN2 (100990800): axin-2 isoform X1 [K04385]
- TGFBR2 (100985497): TGF-beta receptor type-2 isoform X1 [K04388; EC 2.7.11.30]
- RAC1 (100976112): ras-related C3 botulinum toxin substrate 1 isoform X2 [K04392]
- 100989777: ras-related C3 botulinum toxin substrate 1 [K04392]
- CASP9 (100992567): caspase-9 isoform X1 [K04399; EC 3.4.22.62]
- GADD45B (100982764): growth arrest and DNA damage-inducible protein GADD45 beta isoform X2 [K04402]
- GADD45A (100990548): growth arrest and DNA damage-inducible protein GADD45 alpha [K04402]
- GADD45G (100992917): growth arrest and DNA damage-inducible protein GADD45 gamma [K04402]
- MAPK8 (100982480): mitogen-activated protein kinase 8 isoform X1 [K04440; EC 2.7.11.24]
- MAPK10 (100984173): mitogen-activated protein kinase 10 isoform X5 [K04440; EC 2.7.11.24]
- MAPK9 (100990080): mitogen-activated protein kinase 9 isoform X1 [K04440; EC 2.7.11.24]
- JUN (100980908): transcription factor Jun [K04448]
- TP53 (100973941): cellular tumor antigen p53 isoform X2 [K04451]
- AKT3 (100969217): RAC-gamma serine/threonine-protein kinase isoform X3 [K04456; EC 2.7.11.1]
- AKT1 (100969444): RAC-alpha serine/threonine-protein kinase [K04456; EC 2.7.11.1]
- AKT2 (100991804): RAC-beta serine/threonine-protein kinase isoform X1 [K04456; EC 2.7.11.1]
- TCF7L1 (100968002): transcription factor 7-like 1 isoform X1 [K04490]
- TCF7L2 (100978424): transcription factor 7-like 2 isoform X1 [K04491]
- LEF1 (100995847): lymphoid enhancer-binding factor 1 isoform X2 [K04492]
- SMAD2 (100980706): mothers against decapentaplegic homolog 2 isoform X1 [K04500]
- SMAD4 (100991127): mothers against decapentaplegic homolog 4 isoform X1 [K04501]
- CCND1 (100995605): G1/S-specific cyclin-D1 isoform X2 [K04503]
- RHOA (100995642): transforming protein RhoA isoform X1 [K04513]
- TGFBR1 (100984463): TGF-beta receptor type-1 isoform X1 [K04674; EC 2.7.11.30]
- RPS6KB2 (100986739): ribosomal protein S6 kinase beta-2 isoform X2 [K04688; EC 2.7.11.1]
- RPS6KB1 (100995177): ribosomal protein S6 kinase beta-1 isoform X1 [K04688; EC 2.7.11.1]
- CDKN1A (100977916): cyclin-dependent kinase inhibitor 1 [K06625]
- DCC (100992826): netrin receptor DCC isoform X1 [K06765]
- MTOR (100980204): serine/threonine-protein kinase mTOR [K07203; EC 2.7.11.1]
- KRAS (100990801): GTPase KRas isoform X1 [K07827]
- NRAS (100970465): GTPase NRas isoform X2 [K07828]
- RALA (100984239): ras-related protein Ral-A [K07834]
- RALB (100972167): ras-related protein Ral-B [K07835]
- RAC2 (100993959): ras-related C3 botulinum toxin substrate 2 [K07860]
- RAC3 (100988790): ras-related C3 botulinum toxin substrate 3 isoform X1 [K07861]
- BIRC5 (100980532): baculoviral IAP repeat-containing protein 5 isoform X1 [K08731]
- 100969771: ral-GDS-related protein isoform X2 [K08732]
- RALGDS (100977720): ral guanine nucleotide dissociation stimulator isoform X1 [K08732]
- RGL4 (117977520): ral guanine nucleotide dissociation stimulator [K08732]
- 117978709: ral guanine nucleotide dissociation stimulator [K08732]
- APPL1 (100995535): DCC-interacting protein 13-alpha isoform X1 [K08733]
- MLH1 (100971752): DNA mismatch repair protein Mlh1 isoform X1 [K08734]
- MSH2 (100984592): DNA mismatch repair protein Msh2 [K08735]
- MSH3 (100972976): DNA mismatch repair protein Msh3 isoform X2 [K08736]
- MSH6 (100986695): DNA mismatch repair protein Msh6 [K08737]
- 100969626: cytochrome c [K08738]
- CYCS (100986481): cytochrome c [K08738]
- 103785895: cytochrome c [K08738]
- 106634335: cytochrome c [K08738]
- 106634558: cytochrome c [K08738]
- 106635123: cytochrome c [K08738]
- 106635415: cytochrome c [K08738]
- 117975808: cytochrome c [K08738]
- 117976221: cytochrome c [K08738]
- 117981750: cytochrome c [K08738]
- 129397948: cytochrome c [K08738]
- TGFA (100973153): protransforming growth factor alpha isoform X3 [K08774]
- ARAF (100990590): serine/threonine-protein kinase A-Raf isoform X1 [K08845; EC 2.7.11.1]
- AREG (100973516): amphiregulin [K09782]
- EREG (100973869): proepiregulin [K09784]
- 100979315: phorbol-12-myristate-13-acetate-induced protein 1 [K10131]
- BBC3 (100974112): bcl-2-binding component 3 isoform X3 [K10132]
- DDB2 (100972583): DNA damage-binding protein 2 isoform X3 [K10140]
- TGFB1 (100980947): transforming growth factor beta-1 proprotein isoform X2 [K13375]
- TGFB2 (100985755): transforming growth factor beta-2 proprotein isoform X2 [K13376]
- TGFB3 (100990987): transforming growth factor beta-3 proprotein [K13377]
- BAK1 (100983246): bcl-2 homologous antagonist/killer isoform X1 [K14021]
- 100992204: bcl-2 homologous antagonist/killer-like [K14021]
- BCL2L11 (100973549): bcl-2-like protein 11 isoform X7 [K16341]
- SMAD3 (100993322): mothers against decapentaplegic homolog 3 isoform X1 [K23605]
